Glycolysis / Gluconeogenesis in Kordia algicida OT 1
Subsystem of EMBL GEMs Kordia algicida OT 1, a genome-scale metabolic model of Kordia algicida OT 1. It holds 21 reactions and 21 genes.
The model file names no subsystems; reactions are grouped by the subsystem or pathway that their identifiers have in BiGG, VMH, KEGG or MetaCyc, so a group may be only a fragment of its pathway.

1. Alcohol dehydrogenase (ethanol, NADP), EC 1.1.1.1, 1.1.1.184, 1.1.1.2
   Ethanol + Nicotinamide adenine dinucleotide phosphate <=> Acetaldehyde + H+ + Nicotinamide adenine dinucleotide phosphate - reduced  (cytosol)
   Genes: WP_007093747.1

2. Enolase, EC 4.2.1.11
   D-Glycerate 2-phosphate <=> H2O + Phosphoenolpyruvate  (cytosol)
   Genes: WP_007094957.1

3. Pyruvate kinase, EC 2.7.1.40
   ADP + H+ + Phosphoenolpyruvate => ATP + Pyruvate  (cytosol)
   Genes: WP_007095950.1 or WP_007095953.1

4. Phosphoenolpyruvate synthase, EC 2.7.9.2
   ATP + H2O + Pyruvate => AMP + 2 H+ + Phosphoenolpyruvate + Phosphate  (cytosol)
   Genes: WP_007092774.1

5. Glucose-1-phosphatase, EC 3.1.3.10
   D-Glucose 1-phosphate + H2O => D-Glucose + Phosphate  (periplasm)
   Genes: WP_007094482.1

6. Glucose 6 phosphate isomerase, EC 5.3.1.9
   Beta D glucose 6 phosphate <=> D-Fructose 6-phosphate  (cytosol)

7. Phosphofructokinase, EC 2.7.1.11
   ATP + D-Fructose 6-phosphate => ADP + D-Fructose 1,6-bisphosphate + H+  (cytosol)
   Genes: WP_007093138.1

8. Fructose-bisphosphate aldolase, EC 4.1.2.13
   D-Fructose 1,6-bisphosphate <=> Dihydroxyacetone phosphate + Glyceraldehyde 3-phosphate  (cytosol)
   Genes: WP_007096860.1

9. Triose-phosphate isomerase, EC 5.3.1.1
   Dihydroxyacetone phosphate <=> Glyceraldehyde 3-phosphate  (cytosol)
   Genes: WP_007094655.1 or WP_007095908.1

10. Glyceraldehyde-3-phosphate dehydrogenase, EC 1.2.1.59
   Glyceraldehyde 3-phosphate + Nicotinamide adenine dinucleotide + Phosphate <=> 3-Phospho-D-glyceroyl phosphate + H+ + Nicotinamide adenine dinucleotide - reduced  (cytosol)
   Genes: WP_007093139.1 or WP_007094260.1 or WP_007096954.1

11. Glyceraldehyde-3-phosphate dehydrogenase (NAD(P)+) (phosphorylating), EC 1.2.1.59
   3-Phospho-D-glyceroyl phosphate + H+ + Nicotinamide adenine dinucleotide phosphate - reduced => Glyceraldehyde 3-phosphate + Nicotinamide adenine dinucleotide phosphate + Phosphate  (cytosol)
   Genes: WP_007096954.1

12. Phosphoglycerate kinase, EC 2.7.2.3
   3-Phospho-D-glycerate + ATP <=> 3-Phospho-D-glyceroyl phosphate + ADP  (cytosol)
   Genes: WP_007095908.1

13. Fructose-bisphosphatase, EC 3.1.3.11
   D-Fructose 1,6-bisphosphate + H2O => D-Fructose 6-phosphate + Phosphate  (cytosol)
   Genes: WP_007095558.1

14. Glucose-6-phosphate isomerase, EC 5.3.1.9
   D-Glucose 6-phosphate <=> D-Fructose 6-phosphate  (cytosol)
   Genes: WP_007095684.1

15. PEPCK re, EC 4.1.1.32
   GTP + Oxaloacetate => CO2 + GDP + Phosphoenolpyruvate  (cytosol)
   Genes: WP_007095424.1

16. Phosphoglycerate mutase, EC 5.4.2.12
   D-Glycerate 2-phosphate <=> 3-Phospho-D-glycerate  (cytosol)
   Genes: WP_007092882.1 or WP_040559763.1

17. 1,4-alpha-glucan branching enzyme (glycogen -> bglycogen), EC 2.4.1.18
   Glycogen => Branching glycogen  (cytosol)
   Genes: WP_007094473.1

18. Glycogen debranching enzyme (bglycogen -> glycogen), EC 2.4.1.18
   Branching glycogen => Glycogen  (cytosol)

19. Glycogen phosphorylase
   Glycogen + Phosphate => D-Glucose 1-phosphate  (cytosol)
   Genes: WP_007094473.1

20. Glucose-1-phosphate adenylyltransferase, EC 2.7.7.27
   ATP + D-Glucose 1-phosphate + H+ => ADPglucose + Diphosphate  (cytosol)
   Genes: WP_007094482.1

21. Glycogen synthase (ADPGlc), EC 2.4.1.21
   ADPglucose => ADP + Glycogen + H+  (cytosol)
   Genes: WP_007093984.1 or WP_040560096.1